A KEGG organism pathway
Organism: Actinoalloteichus sp. GBA129-24 (Prokaryotes > Bacteria > Actinomycetota > Actinoalloteichus)
Projected from a reference pathway through KEGG orthologs, so not all of it need apply to this organism.

[Reaction sequence 1 (genes listed for only part of it)]
Step 1: Acetyl-CoA => Pyruvate. 2 Reduced ferredoxin + Acetyl-CoA + CO2 + 2 H+ <=> 2 Oxidized ferredoxin + Pyruvate + CoA (R01196, EC 1.2.7.11). Catalysed by 2-oxoglutarate/2-oxoacid ferredoxin oxidoreductase subunit alpha: UA75_02655; 2-oxoglutarate/2-oxoacid ferredoxin oxidoreductase subunit beta: UA75_02650.
Step 2: Pyruvate => Phosphoenolpyruvate. Reaction R00199 or R00206. No gene is listed for this step.
Step 3: Phosphoenolpyruvate => Oxaloacetate. Reaction R00345. No gene is listed for this step.
  Alternative to steps 2-3: Pyruvate => Oxaloacetate. ATP + Pyruvate + HCO3- <=> ADP + Orthophosphate + Oxaloacetate (R00344, EC 6.4.1.1). Catalysed by pyruvate carboxylase: UA75_26215.
Step 4: Oxaloacetate => (S)-Malate. (S)-Malate + NAD+ <=> Oxaloacetate + NADH + H+ (R00342, EC 1.1.1.37). Catalysed by malate dehydrogenase: UA75_28125.
Step 5: (S)-Malate <=> Fumarate. (S)-Malate <=> Fumarate + H2O (R01082, EC 4.2.1.2). Catalysed by fumarate hydratase, class II: UA75_04220.
Step 6: Fumarate <=> Succinate. Quinone + Succinate <=> Hydroquinone + Fumarate (R02164, EC 1.3.5.1). Catalysed by succinate dehydrogenase flavoprotein subunit: UA75_28050; succinate dehydrogenase iron-sulfur subunit: UA75_28055; succinate dehydrogenase cytochrome b subunit: UA75_28040; succinate dehydrogenase membrane anchor subunit: UA75_28045.
Step 7: Succinate => Succinyl-CoA. ATP + Succinate + CoA <=> ADP + Orthophosphate + Succinyl-CoA (R00405, EC 6.2.1.5). Catalysed by succinyl-CoA synthetase alpha subunit: UA75_28215; succinyl-CoA synthetase beta subunit: UA75_28220.
Step 8: Succinyl-CoA => 2-Oxoglutarate. 2 Reduced ferredoxin + Succinyl-CoA + CO2 + 2 H+ <=> 2 Oxidized ferredoxin + 2-Oxoglutarate + CoA (R01197, EC 1.2.7.11, 1.2.7.3). Catalysed by 2-oxoglutarate/2-oxoacid ferredoxin oxidoreductase subunit alpha: UA75_02655; 2-oxoglutarate/2-oxoacid ferredoxin oxidoreductase subunit beta: UA75_02650.
Step 9: 2-Oxoglutarate => Isocitrate. Isocitrate + NADP+ <=> 2-Oxoglutarate + CO2 + NADPH + H+ (R00267, EC 1.1.1.42). Catalysed by isocitrate dehydrogenase: UA75_28105.
Step 10: Isocitrate => cis-Aconitate. Isocitrate <=> cis-Aconitate + H2O (R01900, EC 4.2.1.3). Catalysed by aconitate hydratase A / 2-methylisocitrate dehydratase: UA75_11560.
Step 11: cis-Aconitate => Citrate. Citrate <=> cis-Aconitate + H2O (R01325, EC 4.2.1.3). Catalysed by aconitate hydratase A / 2-methylisocitrate dehydratase: UA75_11560.
Step 12: Citrate => (3S)-Citryl-CoA. Reaction R01322. No gene is listed for this step.
Step 13: (3S)-Citryl-CoA => Oxaloacetate + Acetyl-CoA. Reaction R00354. No gene is listed for this step.

[Further reactions]
  Acetyl-CoA => Malonyl-CoA. ATP + Acetyl-CoA + HCO3- <=> ADP + Orthophosphate + Malonyl-CoA (R00742, EC 6.4.1.2). Catalysed by acetyl-CoA carboxylase, biotin carboxylase subunit: UA75_11140; acetyl-CoA carboxylase biotin carboxyl carrier protein: UA75_11135.
  (S)-Methylmalonyl-CoA => (R)-Methylmalonyl-CoA. (R)-Methylmalonyl-CoA <=> (S)-Methylmalonyl-CoA (R02765, EC 5.1.99.1). Catalysed by methylmalonyl-CoA/ethylmalonyl-CoA epimerase: UA75_07180.
  (R)-Methylmalonyl-CoA <=> Succinyl-CoA (R00833, EC 5.4.99.2). Catalysed by methylmalonyl-CoA mutase, N-terminal domain: UA75_27795.
  Acetoacetyl-CoA => Acetyl-CoA. 2 Acetyl-CoA <=> CoA + Acetoacetyl-CoA (R00238, EC 2.3.1.9). Catalysed by acetyl-CoA C-acetyltransferase: UA75_03940, UA75_07190.
  10-Formyltetrahydrofolate => 5,10-Methenyltetrahydrofolate. 5,10-Methenyltetrahydrofolate + H2O <=> 10-Formyltetrahydrofolate + H+ (R01655, EC 3.5.4.9). Catalysed by methylenetetrahydrofolate dehydrogenase (NADP+) / methenyltetrahydrofolate cyclohydrolase: UA75_15535, UA75_28140; methenyltetrahydrofolate cyclohydrolase: UA75_15530.
  5,10-Methenyltetrahydrofolate => 5,10-Methylenetetrahydrofolate. 5,10-Methylenetetrahydrofolate + NADP+ <=> 5,10-Methenyltetrahydrofolate + NADPH (R01220, EC 1.5.1.5). Catalysed by methylenetetrahydrofolate dehydrogenase (NADP+) / methenyltetrahydrofolate cyclohydrolase: UA75_15535, UA75_28140.
  5,10-Methylenetetrahydrofolate => 5-Methyltetrahydrofolate. 5-Methyltetrahydrofolate + NAD+ <=> 5,10-Methylenetetrahydrofolate + NADH + H+ (R07168, EC 1.5.1.54). Catalysed by methylenetetrahydrofolate reductase (NADH): UA75_25250.
  Acetyl phosphate <=> Acetate. ATP + Acetate <=> ADP + Acetyl phosphate (R00315, EC 2.7.2.1). Catalysed by acetate kinase: UA75_11860.
  Acetate => Acetyl-CoA. ATP + Acetate + CoA <=> AMP + Diphosphate + Acetyl-CoA (R00235, EC 6.2.1.1). Catalysed by acetyl-CoA synthetase: UA75_01320.

This pathway is Carbon fixation pathways in prokaryotes - Actinoalloteichus sp. GBA129-24.
KEGG pathway acti00720
Class: Metabolism > Energy metabolism
